Organism: Leptospira terpstrae serovar Hualin str. LT 11-33 = ATCC 700639. Proteins placed by automatic annotation (unreviewed entries).

Member: phosphatidylglycerol--prolipoprotein diacylglyceryl transferase (EC 2.5.1.145). Genes: lgt (LEP1GSC203_1915, N1VVQ0)
  L-cysteinyl-[prolipoprotein] + a 1,2-diacyl-sn-glycero-3-phospho-(1'-sn-glycerol) = an S-1,2-diacyl-sn-glyceryl-L-cysteinyl-[prolipoprotein] + sn-glycerol 1-phosphate + H(+) [RHEA:56712]

Pathway: lipoprotein biosynthesis (diacylglyceryl transfer) (protein modification) in Leptospira terpstrae serovar Hualin str. LT 11-33 = ATCC 700639.
